Multi-process regulation > G-protein-dependent signalling
Daucus carota, MapMan bin assignment (PLAZA 5.0)

Identifier: 27.9
Parent bin: Multi-process regulation
Child terms with annotated genes: Multi-process regulation > G-protein-dependent signalling > G-protein coupled receptor (GPCR) (1); Multi-process regulation > G-protein-dependent signalling > heterotrimeric G-protein complex (10); Multi-process regulation > G-protein-dependent signalling > G-protein signalling regulator (RGS1) (1)

Multi-process regulation > G-protein-dependent signalling > G-protein coupled receptor (GPCR) (1):
DCAR_003726

Multi-process regulation > G-protein-dependent signalling > heterotrimeric G-protein complex (10):
DCAR_024755, DCAR_000696, DCAR_025676, DCAR_003723, DCAR_029006, DCAR_001606, DCAR_002359, DCAR_024192, DCAR_022117, DCAR_001583

Multi-process regulation > G-protein-dependent signalling > G-protein signalling regulator (RGS1) (1):
- DCAR_007027
